A KEGG organism pathway
Organism: Legionella adelaidensis (Prokaryotes > Bacteria > other Gammaproteobacteria > Legionella)
Projected from a reference pathway through KEGG orthologs, so not all of it need apply to this organism.

Reactions:
Homogentisate => 4-Maleylacetoacetate. Homogentisate + Oxygen <=> 4-Maleylacetoacetate (R02519, EC 1.13.11.5). Catalysed by homogentisate 1,2-dioxygenase: hmgA (NCTC12735_00688).
4-Maleylacetoacetate <=> 4-Fumarylacetoacetate (R03181, EC 5.2.1.2). Catalysed by maleylacetoacetate isomerase: sspA_1 (NCTC12735_01299).
4-Fumarylacetoacetate => Fumarate + Acetoacetate. Acetoacetate + Fumarate <=> 4-Fumarylacetoacetate + H2O (R01364, EC 3.7.1.2). Catalysed by fumarylacetoacetate (FAA) hydrolase: NCTC12735_01298.

This pathway is Styrene degradation - Legionella adelaidensis.
KEGG pathway ladl00643
Class: Metabolism > Xenobiotics biodegradation and metabolism
